# Vitamin B6 metabolism - Aquihabitans sp. G128
KEGG pathway aqz00750
Organism: Aquihabitans sp. G128 (Prokaryotes > Bacteria > Actinomycetota > Aquihabitans)
The steps and any description are KEGG's general ones. This genome's genes are matched to them by orthology.
Class: Metabolism > Metabolism of cofactors and vitamins

Reactions
2-Oxo-3-hydroxy-4-phosphobutanoate <=> O-Phospho-4-hydroxy-L-threonine. O-Phospho-4-hydroxy-L-threonine + 2-Oxoglutarate <=> 2-Oxo-3-hydroxy-4-phosphobutanoate + L-Glutamate (R05085, EC 2.6.1.52). Catalysed by phosphoserine aminotransferase: serC (KSP35_10055).
Pyridoxine phosphate => Pyridoxal phosphate. Pyridoxine phosphate + Oxygen <=> Hydrogen peroxide + Pyridoxal phosphate (R00278, EC 1.4.3.5). Catalysed by pyridoxamine 5'-phosphate oxidase: pdxH (KSP35_13820).
D-Ribose 5-phosphate + D-Glyceraldehyde 3-phosphate + L-Glutamine => Pyridoxal phosphate. D-Ribose 5-phosphate + D-Glyceraldehyde 3-phosphate + L-Glutamine <=> Pyridoxal phosphate + L-Glutamate + 3 H2O + Orthophosphate (R10089, EC 4.3.3.6). Catalysed by pyridoxal 5'-phosphate synthase pdxS subunit: pdxS (KSP35_03050); pyridoxal 5'-phosphate synthase pdxT subunit: pdxT (KSP35_03055).
O-Phospho-4-hydroxy-L-threonine => 4-Hydroxy-L-threonine. O-Phospho-4-hydroxy-L-threonine + H2O <=> 4-Hydroxy-L-threonine + Orthophosphate (R05086, EC 4.2.3.1). Catalysed by threonine synthase: thrC (KSP35_10605).
Pyridoxine <=> Pyridoxal. Pyridoxine + NADP+ <=> Pyridoxal + NADPH + H+ (R01708, EC 1.1.1.65). Catalysed by pyridoxine 4-dehydrogenase: KSP35_14895, KSP35_15865.
Pyridoxine <=> Pyridoxal. Pyridoxine + Oxygen <=> Pyridoxal + Hydrogen peroxide (R01711, EC 1.4.3.5). Catalysed by pyridoxamine 5'-phosphate oxidase: pdxH.
Pyridoxamine phosphate => Pyridoxal phosphate. Pyridoxamine phosphate + H2O + Oxygen <=> Pyridoxal phosphate + Ammonia + Hydrogen peroxide (R00277, EC 1.4.3.5). Catalysed by pyridoxamine 5'-phosphate oxidase: pdxH.
Pyridoxamine <=> Pyridoxal. Pyridoxamine + H2O + Oxygen <=> Pyridoxal + Ammonia + Hydrogen peroxide (R01710, EC 1.4.3.5). Catalysed by pyridoxamine 5'-phosphate oxidase: pdxH.

Modules complete in this genome
Pyridoxal phosphate biosynthesis, R5P + glyceraldehyde-3P + glutamine => pyridoxal-P (M00916)
